Organism: Terribacillus halophilus. Proteins placed by automatic annotation (unreviewed entries).

Member: acyl phosphate:glycerol-3-phosphate acyltransferase (EC 2.3.1.275). Genes: plsY (SAMN05421663_10370, A0A1G6MTY2), plsY (SAMN05421663_11219, A0A1G6V9S8)
  an acyl phosphate + sn-glycerol 3-phosphate = a 1-acyl-sn-glycero-3-phosphate + phosphate [RHEA:34075]
Member: phosphate acyltransferase (EC 2.3.1.274). Genes: plsX (SAMN05421663_103227, A0A1G6NB02)
  a fatty acyl-[ACP] + phosphate = an acyl phosphate + holo-[ACP] [RHEA:42292]

Pathway: phospholipid metabolism (lipid metabolism) in Terribacillus halophilus.
